Organism: Cucumis sativus
Source: MapMan bin assignment (MapMan store resource 536)

Genes assigned to this bin (2):
- csav3_1g034610
- csav3_1g035710

MapMan bin: RNA processing > organelle machinery > pre-RNA splicing > plastidial RNA splicing > splicing factor (THA8)
Identifier: 16.6.1.1.12
Parent bin: RNA processing > organelle machinery > pre-RNA splicing > plastidial RNA splicing
